Pathway: Arginine and proline metabolism - Mycolicibacterium sediminis
KEGG pathway msei00330
Organism: Mycolicibacterium sediminis (Prokaryotes > Bacteria > Actinomycetota > Mycolicibacterium)
Projected from a reference pathway through KEGG orthologs, so not all of it need apply to this organism.
Class: Metabolism > Amino acid metabolism

Proline metabolism (module M00972, complete in this genome):
(1) L-Ornithine <=> L-Glutamate 5-semialdehyde. L-Ornithine + 2-Oxoglutarate <=> L-Glutamate 5-semialdehyde + L-Glutamate (R00667, EC 2.6.1.13). Catalysed by ornithine--oxo-acid transaminase: rocD (MSEDJ_23690).
(2) L-Glutamate 5-semialdehyde <=> (S)-1-Pyrroline-5-carboxylate. L-Glutamate 5-semialdehyde <=> (S)-1-Pyrroline-5-carboxylate + H2O (R03314). Non-enzymatic.
(3) (S)-1-Pyrroline-5-carboxylate <=> L-Proline. L-Proline + NAD+ <=> (S)-1-Pyrroline-5-carboxylate + NADH + H+ (R01248, EC 1.5.1.2). Catalysed by pyrroline-5-carboxylate reductase: proC (MSEDJ_20320). Alternatively: L-Proline + NADP+ <=> (S)-1-Pyrroline-5-carboxylate + NADPH + H+ (R01251, EC 1.5.1.2). Catalysed by pyrroline-5-carboxylate reductase: proC.
(4) L-Proline => (S)-1-Pyrroline-5-carboxylate. L-Proline + Quinone <=> (S)-1-Pyrroline-5-carboxylate + Hydroquinone (R01253, EC 1.5.5.2). Catalysed by proline dehydrogenase: MSEDJ_53890.

Proline biosynthesis, glutamate => proline (module M00015, complete in this genome):
(1) L-Glutamate => L-Glutamyl 5-phosphate. ATP + L-Glutamate <=> ADP + L-Glutamyl 5-phosphate (R00239, EC 2.7.2.11). Catalysed by glutamate 5-kinase: proB (MSEDJ_48790).
(2) L-Glutamyl 5-phosphate => L-Glutamate 5-semialdehyde. L-Glutamate 5-semialdehyde + Orthophosphate + NADP+ <=> L-Glutamyl 5-phosphate + NADPH + H+ (R03313, EC 1.2.1.41). Catalysed by glutamate-5-semialdehyde dehydrogenase: proA (MSEDJ_48710).
(3) L-Glutamate 5-semialdehyde <=> (S)-1-Pyrroline-5-carboxylate. L-Glutamate 5-semialdehyde <=> (S)-1-Pyrroline-5-carboxylate + H2O (R03314). Non-enzymatic.
(4) (S)-1-Pyrroline-5-carboxylate <=> L-Proline. Reaction R01251 (proC), as in step 3 of module M00972.

Polyamine biosynthesis, arginine => ornithine => putrescine (module M00134, partly present):
(1) L-Arginine => L-Ornithine. L-Arginine + H2O <=> L-Ornithine + Urea (R00551, EC 3.5.3.1). Catalysed by arginase: MSEDJ_18100. Alternatively: L-Arginine + 2 H2O <=> L-Ornithine + CO2 + 2 Ammonia (R13308, EC 3.5.3.27). Catalysed by arginine dihydrolase: MSEDJ_23700.
(2) L-Ornithine => Putrescine. Reaction R00670. No gene is listed for this step.

GABA biosynthesis, eukaryotes, putrescine => GABA (module M00135, partly present):
(1) Putrescine => N-Acetylputrescine. Reaction R01156. No gene is listed for this step.
(2) N-Acetylputrescine => N4-Acetylaminobutanal. N-Acetylputrescine + H2O + Oxygen <=> N4-Acetylaminobutanal + Ammonia + Hydrogen peroxide (R04025, EC 1.4.3.4). Catalysed by monoamine oxidase: MSEDJ_05520, MSEDJ_21740, MSEDJ_29100.
(3) N4-Acetylaminobutanal => 4-Acetamidobutanoate. N4-Acetylaminobutanal + NAD+ + H2O <=> 4-Acetamidobutanoate + NADH + H+ (R05050, EC 1.2.1.3). Catalysed by aldehyde dehydrogenase (NAD+): MSEDJ_01130, MSEDJ_12400, MSEDJ_13960, MSEDJ_16030, MSEDJ_22740, MSEDJ_26840, MSEDJ_34410, MSEDJ_50350.
(4) 4-Acetamidobutanoate => 4-Aminobutanoate. Reaction R01987. No gene is listed for this step.

Further reactions:
- Agmatine => Putrescine. Agmatine + H2O <=> Putrescine + Urea (R01157, EC 3.5.3.11). Catalysed by agmatinase: MSEDJ_30400, speB_2 (MSEDJ_42800).
- L-Glutamate 5-semialdehyde => L-Glutamate. L-Glutamate 5-semialdehyde + NADP+ + H2O <=> L-Glutamate + NADPH + H+ (R13148, EC 1.2.1.88). Catalysed by 1-pyrroline-5-carboxylate dehydrogenase: MSEDJ_26020, pruA (MSEDJ_53900).
- 4-Guanidinobutanamide => 4-Guanidinobutanoate. 4-Guanidinobutanamide + H2O <=> 4-Guanidinobutanoate + Ammonia (R03180, EC 3.5.1.4). Catalysed by amidase: MSEDJ_09350, amiE (MSEDJ_12110), MSEDJ_12700, MSEDJ_34250, MSEDJ_41170, MSEDJ_43140, amiA2 (MSEDJ_48050).
- Agmatine => N-Carbamoylputrescine. Agmatine + H2O <=> N-Carbamoylputrescine + Ammonia (R01416, EC 3.5.3.12). Catalysed by agmatine deiminase: MSEDJ_41190.
- 4-Aminobutyraldehyde => 4-Aminobutanoate. 4-Aminobutyraldehyde + NADP+ + H2O <=> 4-Aminobutanoate + NADPH + H+ (R01986, EC 1.2.1.3). Catalysed by aldehyde dehydrogenase (NAD+): MSEDJ_01130, MSEDJ_12400, MSEDJ_13960, MSEDJ_16030, MSEDJ_22740, MSEDJ_26840, MSEDJ_34410, MSEDJ_50350.
- 4-Aminobutyraldehyde => 4-Aminobutanoate. 4-Aminobutyraldehyde + NAD+ + H2O <=> 4-Aminobutanoate + NADH + H+ (R02549, EC 1.2.1.19, 1.2.1.3). Catalysed by aldehyde dehydrogenase (NAD+): MSEDJ_01130, MSEDJ_12400, MSEDJ_13960, MSEDJ_16030, MSEDJ_22740, MSEDJ_26840, MSEDJ_34410, MSEDJ_50350; aminobutyraldehyde dehydrogenase: MSEDJ_15840.
- Putrescine => 4-Aminobutyraldehyde. Putrescine + Pyruvate <=> 4-Aminobutyraldehyde + L-Alanine (R08714, EC 2.6.1.113). Catalysed by putrescine---pyruvate transaminase: MSEDJ_15490.
- N-Methylhydantoin <=> N-Carbamoylsarcosine. ATP + N-Methylhydantoin + 2 H2O <=> ADP + Orthophosphate + N-Carbamoylsarcosine (R03187, EC 3.5.2.14). Catalysed by N-methylhydantoinase A: MSEDJ_25870; N-methylhydantoinase B: hyuB (MSEDJ_25880).
- L-Glutamate 5-semialdehyde => L-Glutamate. L-Glutamate 5-semialdehyde + NAD+ + H2O <=> L-Glutamate + NADH + H+ (R00245, EC 1.2.1.88). Catalysed by 1-pyrroline-5-carboxylate dehydrogenase: MSEDJ_26020, pruA.
- (S)-1-Pyrroline-5-carboxylate => L-Glutamate. (S)-1-Pyrroline-5-carboxylate + NAD+ + 2 H2O <=> L-Glutamate + NADH + H+ (R00707, EC 1.2.1.88). Catalysed by 1-pyrroline-5-carboxylate dehydrogenase: MSEDJ_26020, pruA.
- L-1-Pyrroline-3-hydroxy-5-carboxylate => Hydroxyproline. Hydroxyproline + NAD+ <=> L-1-Pyrroline-3-hydroxy-5-carboxylate + NADH + H+ (R03291, EC 1.5.1.2). Catalysed by pyrroline-5-carboxylate reductase: proC.
- L-1-Pyrroline-3-hydroxy-5-carboxylate => Hydroxyproline. Hydroxyproline + NADP+ <=> L-1-Pyrroline-3-hydroxy-5-carboxylate + NADPH + H+ (R03293, EC 1.5.1.2). Catalysed by pyrroline-5-carboxylate reductase: proC.
- L-4-Hydroxyglutamate semialdehyde => L-erythro-4-Hydroxyglutamate. L-erythro-4-Hydroxyglutamate + NADH + H+ <=> L-4-Hydroxyglutamate semialdehyde + NAD+ + H2O (R05051, EC 1.2.1.88). Catalysed by 1-pyrroline-5-carboxylate dehydrogenase: MSEDJ_26020, pruA.
- L-1-Pyrroline-3-hydroxy-5-carboxylate => L-erythro-4-Hydroxyglutamate. L-1-Pyrroline-3-hydroxy-5-carboxylate + NAD+ + 2 H2O <=> L-erythro-4-Hydroxyglutamate + NADH + H+ (R04444, EC 1.2.1.88). Catalysed by 1-pyrroline-5-carboxylate dehydrogenase: MSEDJ_26020, pruA.
- L-1-Pyrroline-3-hydroxy-5-carboxylate => L-erythro-4-Hydroxyglutamate. L-1-Pyrroline-3-hydroxy-5-carboxylate + NADP+ + 2 H2O <=> L-erythro-4-Hydroxyglutamate + NADPH + H+ (R04445, EC 1.2.1.88). Catalysed by 1-pyrroline-5-carboxylate dehydrogenase: MSEDJ_26020, pruA.
- D-Proline => 1-Pyrroline-2-carboxylate. D-Proline + Oxygen <=> 1-Pyrroline-2-carboxylate + Hydrogen peroxide (R02894, EC 1.4.3.3). Catalysed by D-amino-acid oxidase: MSEDJ_31530.
- Peptide => L-Proline. Peptide + H2O <=> L-Proline + Peptide (R00135, EC 3.4.11.5). Catalysed by proline iminopeptidase: pip (MSEDJ_37950), MSEDJ_52620.

Other genes on the map:
- speB_1 (MSEDJ_09660): agmatinase [K25365; EC 3.5.3.7, 3.5.3.10]
- speB_3 (MSEDJ_47630): agmatinase [K25365; EC 3.5.3.7, 3.5.3.10]

Modules complete in this genome:
- Proline biosynthesis, glutamate => proline (M00015)
- Proline degradation, proline => glutamate (M00970)
- Proline metabolism (M00972)
